Purine metabolism - Methanoculleus marisnigri
KEGG pathway mem00230
Organism: Methanoculleus marisnigri (Prokaryotes > Archaea > Methanobacteriota > Methanoculleus)
The steps and any description are KEGG's general ones. This genome's genes are matched to them by orthology.
Class: Metabolism > Nucleotide metabolism

Adenine ribonucleotide biosynthesis, IMP => ADP,ATP (module M00049, complete in this genome):
1) IMP => N6-(1,2-Dicarboxyethyl)-AMP. GTP + IMP + L-Aspartate <=> GDP + Orthophosphate + N6-(1,2-Dicarboxyethyl)-AMP (R01135, EC 6.3.4.4). Catalysed by adenylosuccinate synthase: Memar_0005.
2) N6-(1,2-Dicarboxyethyl)-AMP => AMP. N6-(1,2-Dicarboxyethyl)-AMP <=> Fumarate + AMP (R01083, EC 4.3.2.2). Catalysed by adenylosuccinate lyase: Memar_0781.
3) AMP <=> ADP. ATP + AMP <=> 2 ADP (R00127, EC 2.7.4.3). Catalysed by adenylate kinase: Memar_0588; adenylate kinase: Memar_1903.
4) ADP <=> ATP. ATP + NDP <=> ADP + Nucleoside triphosphate (R00331, EC 2.7.4.6). Catalysed by nucleoside-diphosphate kinase: Memar_0718.

De novo purine biosynthesis, PRPP + glutamine => IMP (module M00048, partly present):
1) 5-Phospho-alpha-D-ribose 1-diphosphate + L-Glutamine => 5-Phosphoribosylamine. 5-Phosphoribosylamine + Diphosphate + L-Glutamate <=> L-Glutamine + 5-Phospho-alpha-D-ribose 1-diphosphate + H2O (R01072, EC 2.4.2.14). Catalysed by amidophosphoribosyltransferase: Memar_0228.
2) 5-Phosphoribosylamine => 5'-Phosphoribosylglycinamide. ATP + 5-Phosphoribosylamine + Glycine <=> ADP + Orthophosphate + 5'-Phosphoribosylglycinamide (R04144, EC 6.3.4.13). Catalysed by phosphoribosylamine---glycine ligase: Memar_1000.
3) 5'-Phosphoribosylglycinamide => 5'-Phosphoribosyl-N-formylglycinamide. 10-Formyltetrahydrofolate + 5'-Phosphoribosylglycinamide <=> Tetrahydrofolate + 5'-Phosphoribosyl-N-formylglycinamide (R04325, EC 2.1.2.2). Catalysed by phosphoribosylglycinamide formyltransferase 1: Memar_1976.
4) 5'-Phosphoribosyl-N-formylglycinamide => 2-(Formamido)-N1-(5'-phosphoribosyl)acetamidine. ATP + 5'-Phosphoribosyl-N-formylglycinamide + L-Glutamine + H2O <=> ADP + Orthophosphate + 2-(Formamido)-N1-(5'-phosphoribosyl)acetamidine + L-Glutamate (R04463, EC 6.3.5.3). Catalysed by phosphoribosylformylglycinamidine synthase subunit PurS: Memar_1840; phosphoribosylformylglycinamidine synthase subunit PurQ / glutaminase: Memar_1628, Memar_1841; phosphoribosylformylglycinamidine synthase subunit PurSL: Memar_1629.
5) 2-(Formamido)-N1-(5'-phosphoribosyl)acetamidine => Aminoimidazole ribotide. ATP + 2-(Formamido)-N1-(5'-phosphoribosyl)acetamidine <=> ADP + Orthophosphate + Aminoimidazole ribotide (R04208, EC 6.3.3.1). Catalysed by phosphoribosylformylglycinamidine cyclo-ligase: Memar_0223.
6) Aminoimidazole ribotide => 5-Carboxyamino-1-(5-phospho-D-ribosyl)imidazole. Reaction R07404. No gene is listed for this step.
7) 5-Carboxyamino-1-(5-phospho-D-ribosyl)imidazole <=> 1-(5-Phospho-D-ribosyl)-5-amino-4-imidazolecarboxylate (R07405, EC 5.4.99.18). Catalysed by 5-(carboxyamino)imidazole ribonucleotide mutase: Memar_0055.
8) 1-(5-Phospho-D-ribosyl)-5-amino-4-imidazolecarboxylate <=> 1-(5'-Phosphoribosyl)-5-amino-4-(N-succinocarboxamide)-imidazole. ATP + 1-(5-Phospho-D-ribosyl)-5-amino-4-imidazolecarboxylate + L-Aspartate <=> ADP + Orthophosphate + 1-(5'-Phosphoribosyl)-5-amino-4-(N-succinocarboxamide)-imidazole (R04591, EC 6.3.2.6). Catalysed by phosphoribosylaminoimidazole-succinocarboxamide synthase: Memar_1839.
9) 1-(5'-Phosphoribosyl)-5-amino-4-(N-succinocarboxamide)-imidazole <=> 1-(5'-Phosphoribosyl)-5-amino-4-imidazolecarboxamide. 1-(5'-Phosphoribosyl)-5-amino-4-(N-succinocarboxamide)-imidazole <=> Fumarate + 1-(5'-Phosphoribosyl)-5-amino-4-imidazolecarboxamide (R04559, EC 4.3.2.2). Catalysed by adenylosuccinate lyase: Memar_0781.
10) 1-(5'-Phosphoribosyl)-5-amino-4-imidazolecarboxamide => 1-(5'-Phosphoribosyl)-5-formamido-4-imidazolecarboxamide. 10-Formyltetrahydrofolate + 1-(5'-Phosphoribosyl)-5-amino-4-imidazolecarboxamide <=> Tetrahydrofolate + 1-(5'-Phosphoribosyl)-5-formamido-4-imidazolecarboxamide (R04560, EC 2.1.2.3). Catalysed by phosphoribosylaminoimidazolecarboxamide formyltransferase / IMP cyclohydrolase: Memar_1063.
11) 1-(5'-Phosphoribosyl)-5-formamido-4-imidazolecarboxamide <=> IMP. IMP + H2O <=> 1-(5'-Phosphoribosyl)-5-formamido-4-imidazolecarboxamide (R01127, EC 3.5.4.10). Catalysed by phosphoribosylaminoimidazolecarboxamide formyltransferase / IMP cyclohydrolase: Memar_1063.

Guanine ribonucleotide biosynthesis, IMP => GDP,GTP (module M00050, partly present):
1) IMP => Xanthosine 5'-phosphate. IMP + NAD+ + H2O <=> Xanthosine 5'-phosphate + NADH + H+ (R01130, EC 1.1.1.205). Catalysed by IMP dehydrogenase: Memar_1568.
2) Xanthosine 5'-phosphate => GMP. ATP + Xanthosine 5'-phosphate + Ammonia <=> AMP + Diphosphate + GMP (R01230, EC 6.3.5.2). Catalysed by GMP synthase (glutamine-hydrolysing): Memar_0736, Memar_1900. Alternatively: ATP + Xanthosine 5'-phosphate + L-Glutamine + H2O <=> AMP + Diphosphate + GMP + L-Glutamate (R01231, EC 6.3.5.2). Catalysed by GMP synthase (glutamine-hydrolysing): Memar_0736, Memar_1900.
3) GMP <=> GDP. Reaction R00332. No gene is listed for this step.
4) GDP <=> GTP. ATP + GDP <=> ADP + GTP (R00330, EC 2.7.4.6). Catalysed by nucleoside-diphosphate kinase: Memar_0718.

Deoxyribonucleotide biosynthesis, ADP/GDP/CDP/UDP => dATP/dGTP/dCTP/dUTP (module M00053, partly present):
1) ADP => dADP. dADP + Thioredoxin disulfide + H2O <=> Thioredoxin + ADP (R02017, EC 1.17.4.1). Catalysed by ribonucleoside-diphosphate reductase alpha chain: Memar_1998.
2) dADP <=> dATP. ATP + dADP <=> ADP + dATP (R01137, EC 2.7.4.6). Catalysed by nucleoside-diphosphate kinase: Memar_0718.
3) New starting compound: GDP => dGDP. dGDP + Thioredoxin disulfide + H2O <=> GDP + Thioredoxin (R02019, EC 1.17.4.1). Catalysed by ribonucleoside-diphosphate reductase alpha chain: Memar_1998.
4) dGDP <=> dGTP. ATP + dGDP <=> ADP + dGTP (R01857, EC 2.7.4.6). Catalysed by nucleoside-diphosphate kinase: Memar_0718.
5) New starting compound: CDP => dCDP. dCDP + Thioredoxin disulfide + H2O <=> Thioredoxin + CDP (R02024, EC 1.17.4.1). Catalysed by ribonucleoside-diphosphate reductase alpha chain: Memar_1998.
6) dCDP => dCTP. ATP + dCDP <=> ADP + dCTP (R02326, EC 2.7.4.6). Catalysed by nucleoside-diphosphate kinase: Memar_0718.
7) New starting compound: UDP => dUDP. dUDP + Thioredoxin disulfide + H2O <=> Thioredoxin + UDP (R02018, EC 1.17.4.1). Catalysed by ribonucleoside-diphosphate reductase alpha chain: Memar_1998.
8) dUDP => dUTP. ATP + dUDP <=> ADP + dUTP (R02331, EC 2.7.4.6). Catalysed by nucleoside-diphosphate kinase: Memar_0718.

Further reactions:
IMP => Inosine. IMP + H2O <=> Inosine + Orthophosphate (R01126, EC 3.1.3.5). Catalysed by 5'-nucleotidase: Memar_1147; 5'/3'-nucleotidase: Memar_1385.
AMP => Adenosine. AMP + H2O <=> Adenosine + Orthophosphate (R00183, EC 3.1.3.5). Catalysed by 5'-nucleotidase: Memar_1147; 5'/3'-nucleotidase: Memar_1385.
GMP => Guanosine. GMP + H2O <=> Guanosine + Orthophosphate (R01227, EC 3.1.3.5). Catalysed by 5'-nucleotidase: Memar_1147; 5'/3'-nucleotidase: Memar_1385.
D-Ribose 5-phosphate => 5-Phospho-alpha-D-ribose 1-diphosphate. ATP + D-Ribose 5-phosphate <=> AMP + 5-Phospho-alpha-D-ribose 1-diphosphate (R01049, EC 2.7.6.1). Catalysed by ribose-phosphate pyrophosphokinase: Memar_0275.
1-(5'-Phosphoribosyl)-5-amino-4-imidazolecarboxamide <=> 5-Amino-4-imidazolecarboxyamide. 1-(5'-Phosphoribosyl)-5-amino-4-imidazolecarboxamide + Diphosphate <=> 5-Amino-4-imidazolecarboxyamide + 5-Phospho-alpha-D-ribose 1-diphosphate (R04378, EC 2.4.2.7). Catalysed by adenine phosphoribosyltransferase: Memar_1847.
Adenine => Hypoxanthine. Adenine + H2O <=> Hypoxanthine + Ammonia (R01244, EC 3.5.4.2). Catalysed by adenine deaminase: Memar_1539.
dAMP <=> dADP. ATP + dAMP <=> ADP + dADP (R01547, EC 2.7.4.3). Catalysed by adenylate kinase: Memar_0588; adenylate kinase: Memar_1903.
dAMP <=> Deoxyadenosine. dAMP + H2O <=> Deoxyadenosine + Orthophosphate (R02088, EC 3.1.3.5). Catalysed by 5'-nucleotidase: Memar_1147; 5'/3'-nucleotidase: Memar_1385.
AMP <=> Adenine. AMP + Diphosphate <=> Adenine + 5-Phospho-alpha-D-ribose 1-diphosphate (R00190, EC 2.4.2.7). Catalysed by adenine phosphoribosyltransferase: Memar_1847.
AMP => Adenine. AMP + Orthophosphate <=> Adenine + D-Ribose 1,5-bisphosphate (R10836, EC 2.4.2.57). Catalysed by AMP phosphorylase: Memar_0551.
Inosine <=> IMP. ATP + Inosine <=> ADP + IMP (R01131, EC 2.7.1.73). Catalysed by nucleoside kinase: Memar_0859.
Xanthosine 5'-phosphate => Xanthosine. Xanthosine 5'-phosphate + H2O <=> Xanthosine + Orthophosphate (R02719, EC 3.1.3.5). Catalysed by 5'-nucleotidase: Memar_1147; 5'/3'-nucleotidase: Memar_1385.
Carbamoyl phosphate => HCO3- + Ammonia. ATP + Ammonia + HCO3- <=> ADP + Carbamoyl phosphate + H2O (R00150, EC 2.7.2.2). Catalysed by carbamate kinase: Memar_0247.
P1,P4-Bis(5'-adenosyl)tetraphosphate => ATP. P1,P4-Bis(5'-adenosyl)tetraphosphate + H2O <=> ATP + AMP (R00184, EC 3.6.1.17). Catalysed by bis(5'-nucleosidyl)-tetraphosphatase: Memar_2333.
ATP => ADP. ATP + H2O <=> ADP + Orthophosphate (R00086, EC 3.6.1.15). Catalysed by nucleoside-triphosphatase: Memar_0034.
ATP => 3',5'-Cyclic AMP. ATP <=> 3',5'-Cyclic AMP + Diphosphate (R00089, EC 4.6.1.1). Catalysed by adenylate cyclase, class 2: Memar_0933.
ATP => dATP. ATP + Formate <=> dATP + CO2 + H2O (R11634, EC 1.1.98.6). Catalysed by ribonucleoside-triphosphate reductase (formate): Memar_0306, Memar_0320.
GMP <=> Guanosine. ATP + Guanosine <=> ADP + GMP (R01228, EC 2.7.1.73). Catalysed by nucleoside kinase: Memar_0859.
dGTP => dGMP. dGTP + H2O <=> dGMP + Diphosphate (R01855, EC 3.6.1.-). Catalysed by XTP/dITP diphosphohydrolase: Memar_2248.
dGMP <=> Deoxyguanosine. dGMP + H2O <=> Deoxyguanosine + Orthophosphate (R01968, EC 3.1.3.5). Catalysed by 5'-nucleotidase: Memar_1147; 5'/3'-nucleotidase: Memar_1385.
N6-Succino-2-amino-2'-deoxyadenylate => dZMP. N6-Succino-2-amino-2'-deoxyadenylate <=> dZMP + Fumarate (R12851, EC 4.3.2.2). Catalysed by adenylosuccinate lyase: Memar_0781.
dZDP => dZTP. dZDP + ATP <=> dZTP + ADP (R12853, EC 2.7.4.6). Catalysed by nucleoside-diphosphate kinase: Memar_0718.
dGTP => Deoxyguanosine. dGTP + H2O <=> Deoxyguanosine + Triphosphate (R01856, EC 3.1.5.1). Catalysed by dGTPase: Memar_0447.
GTP => 3',5'-Cyclic GMP. GTP <=> 3',5'-Cyclic GMP + Diphosphate (R00434, EC 4.6.1.1). Catalysed by adenylate cyclase, class 2: Memar_0933.
GTP => P1,P4-Bis(5'-guanosyl) tetraphosphate. P1,P4-Bis(5'-guanosyl) tetraphosphate + H2O <=> GTP + GMP (R01232, EC 3.6.1.17). Catalysed by bis(5'-nucleosidyl)-tetraphosphatase: Memar_2333.
GTP => dGTP. GTP + Formate <=> dGTP + CO2 + H2O (R11633, EC 1.1.98.6). Catalysed by ribonucleoside-triphosphate reductase (formate): Memar_0306, Memar_0320.
IDP <=> ITP. ATP + IDP <=> ADP + ITP (R00722, EC 2.7.4.6). Catalysed by nucleoside-diphosphate kinase: Memar_0718.
ITP => IMP. ITP + H2O <=> IMP + Diphosphate (R00720, EC 3.6.1.66). Catalysed by XTP/dITP diphosphohydrolase: Memar_2248.
ADP-ribose => D-Ribose 5-phosphate. ADP-ribose + H2O <=> AMP + D-Ribose 5-phosphate (R01054, EC 3.6.1.13, 3.6.1.-). Catalysed by ADP-ribose diphosphatase: Memar_2211.
alpha-D-Ribose 1-phosphate <=> D-Ribose 5-phosphate (R01057, EC 5.4.2.2). Catalysed by phosphomannomutase / phosphoglucomutase: Memar_0755.
P1,P4-Bis(5'-xanthosyl) tetraphosphate => XTP. P1,P4-Bis(5'-xanthosyl) tetraphosphate + H2O <=> XTP + Xanthosine 5'-phosphate (R02805, EC 3.6.1.17). Catalysed by bis(5'-nucleosidyl)-tetraphosphatase: Memar_2333.
XTP => Xanthosine 5'-phosphate. XTP + H2O <=> Xanthosine 5'-phosphate + Diphosphate (R02720, EC 3.6.1.66). Catalysed by XTP/dITP diphosphohydrolase: Memar_2248.
dIDP <=> dITP. ATP + dIDP <=> ADP + dITP (R03530, EC 2.7.4.6). Catalysed by nucleoside-diphosphate kinase: Memar_0718.
dITP => 2'-Deoxyinosine 5'-phosphate. dITP + H2O <=> 2'-Deoxyinosine 5'-phosphate + Diphosphate (R03531, EC 3.6.1.66). Catalysed by XTP/dITP diphosphohydrolase: Memar_2248.
3'-AMP => Adenosine. 3'-AMP + H2O <=> Adenosine + Orthophosphate (R01562, EC 3.1.3.6). Catalysed by 5'/3'-nucleotidase: Memar_1385.
Guanosine 3'-phosphate => Guanosine. Guanosine 3'-phosphate + H2O <=> Guanosine + Orthophosphate (R02148, EC 3.1.3.6). Catalysed by 5'/3'-nucleotidase: Memar_1385.

Compounds on the reference map, across all species:
ATP; ADP; CO2; Ammonia; AMP; GDP; Glycine; DNA; GTP; RNA; Glyoxylate; 3'-Phosphoadenylyl sulfate; Adenosine 3',5'-bisphosphate; Sulfate; L-Glutamine; ITP; Urea; IDP; D-Ribose 5-phosphate; 5-Phospho-alpha-D-ribose 1-diphosphate; IMP; dATP; GMP; Adenine; Carbamoyl phosphate; dADP; Oxalate; Adenosine; Adenylyl sulfate; Guanine; Hypoxanthine; dGTP; HCO3-; Inosine; ADP-ribose; Deoxyguanosine; dAMP; dGDP; dGMP; Urate; Xanthine; Guanosine; Allantoate; Deoxyadenosine; 3',5'-Cyclic AMP; (S)-Ureidoglycolate; alpha-D-Ribose 1-phosphate; Xanthosine 5'-phosphate; XTP; Oxalureate; 3',5'-Cyclic GMP; Guanosine 3',5'-bis(diphosphate); P1,P4-Bis(5'-adenosyl)tetraphosphate; P1,P4-Bis(5'-guanosyl) tetraphosphate; dIDP; dITP; 3'-AMP; Oxamate; Xanthosine; (S)-Ureidoglycine; (R)(-)-Allantoin; (S)-Allantoin; 2',3'-Cyclic AMP; N-Formiminoglycine; 5-Phosphoribosylamine; Aminoimidazole ribotide; Adenosine tetraphosphate; Inosine 5'-tetraphosphate; N6-(1,2-Dicarboxyethyl)-AMP; 5'-Phosphoribosylglycinamide; 5-Amino-4-imidazolecarboxyamide; 5'-Phosphoribosyl-N-formylglycinamide; P1,P4-Bis(5'-xanthosyl) tetraphosphate; Guanosine 3'-diphosphate 5'-triphosphate; 2-(Formamido)-N1-(5'-phosphoribosyl)acetamidine; 1-(5'-Phosphoribosyl)-5-amino-4-imidazolecarboxamide; 1-(5'-Phosphoribosyl)-5-formamido-4-imidazolecarboxamide; 1-(5-Phospho-D-ribosyl)-5-amino-4-imidazolecarboxylate; 1-(5'-Phosphoribosyl)-5-amino-4-(N-succinocarboxamide)-imidazole; 5-Aminoimidazole; Deoxyinosine; Urate-3-ribonucleoside; 5-Ureido-4-imidazole carboxylate; 5-Amino-4-imidazole carboxylate; Acetyl adenylate; Guanosine 3'-phosphate; 2',3'-Cyclic GMP; Imidazolone; 2'-Deoxyinosine 5'-phosphate; P1,P3-Bis(5'-adenosyl) triphosphate; 5'-Benzoylphosphoadenosine; 5'-Butyrylphosphoinosine; 5-Hydroxyisourate; 5-Hydroxy-2-oxo-4-ureido-2,5-dihydro-1H-imidazole-5-carboxylate; 5-Carboxyamino-1-(5-phospho-D-ribosyl)imidazole; N6-Succino-2-amino-2'-deoxyadenylate; dZMP; dZDP; dZTP; 8-Hydroxyadenine; 2,8-Dihydroxyadenine

Modules complete in this genome:
Adenine ribonucleotide biosynthesis, IMP => ADP,ATP (M00049)
PRPP biosynthesis, ribose-5P => PRPP (M00005)
Pentose bisphosphate pathway (nucleoside degradation), archaea, nucleoside/NMP => 3-PGA/glycerone phosphate (M00968)

Related pathways:
Pentose phosphate pathway; Arginine biosynthesis; Alanine, aspartate and glutamate metabolism; Glycine, serine and threonine metabolism; Histidine metabolism; Glyoxylate and dicarboxylate metabolism; Thiamine metabolism; Riboflavin metabolism; Folate biosynthesis
